One subsystem of EMBL GEMs Marivita hallyeonensis DSM 29431, a genome-scale metabolic model of Marivita hallyeonensis DSM 29431: 11 reactions and 15 genes.
The model file names no subsystems; reactions are grouped by the subsystem or pathway that their identifiers have in BiGG, VMH, KEGG or MetaCyc, so a group may be only a fragment of its pathway.

- Acetate + ATP <=> Acetyl phosphate + ADP in the cytosol. Acetate kinase (EC 2.7.2.15), encoded by WP_072777827.1.
- Acetyl-CoA + Phosphate <=> Acetyl phosphate + CoA in the cytosol. Phosphotransacetylase (EC 2.3.1.8), encoded by WP_072777825.1.
- Acetate + ATP + CoA => Acetyl-CoA + AMP + Diphosphate in the cytosol. Acetyl-CoA synthetase (EC 6.2.1.1), encoded by WP_084066045.1 or (WP_072777135.1 and WP_084066045.1).
- Acetaldehyde + CoA + NAD+ <=> Acetyl-CoA + H+ + NADH in the cytosol. Acetaldehyde dehydrogenase (acetylating) (EC 1.2.1.10), encoded by WP_072776445.1.
- Reduced glutathione + D-Lactaldehyde + NAD+ <=> H+ + (R)-S-Lactoylglutathione + NADH in the cytosol. D-Lactaldehyde NAD+ oxidoreductase (glutathione-formylating), encoded by WP_072777542.1.
- D-Lactate + NAD+ <=> H+ + NADH + Pyruvate in the cytosol. D-lactate dehydrogenase (EC 1.1.1.28), encoded by WP_072779951.1.
- CoA + H+ + Pyruvate + Flavodoxin (oxidized) - obsolete => Acetyl-CoA + CO2 + Flavodoxin (reduced) - obsolete in the cytosol. Pyruvate flavodoxin oxidoreductase (EC 1.2.7.-, 1.2.7.1), encoded by WP_072776976.1 and WP_072779504.1.
- H+ + Pyruvate => Acetaldehyde + CO2 in the cytosol. Pyruvate decarboxylase (EC 4.1.1.1), encoded by WP_072776279.1.
- Acetaldehyde + H+ + NADH => Ethanol + NAD+ in the cytosol. Alcohol dehydrogenase  reverse rxn  acetaldehyde   ethanol (EC 1.1.1.71), encoded by WP_072778421.1 or WP_072778905.1 or WP_072779655.1.
- Ethanol + NAD+ <=> Acetaldehyde + H+ + NADH in the cytosol. Alcohol dehydrogenase (ethanol) (EC 1.1.1.71), encoded by WP_072776445.1 or WP_072777542.1 or WP_072778421.1 or WP_072778905.1 or WP_072779655.1 or WP_084066044.1.
- H+ + Oxaloacetate => CO2 + Pyruvate in the cytosol. Oxaloacetate decarboxylase (EC 4.1.1.3), encoded by WP_072777283.1.

Genes: WP_072776445.1, WP_072777827.1, WP_084066045.1, WP_072777135.1, WP_072778421.1, WP_072778905.1, WP_072779655.1, WP_072777542.1, WP_084066044.1, WP_072779951.1, WP_072777283.1, WP_072776976.1, WP_072779504.1, WP_072777825.1, WP_072776279.1

Subsystem: Pyruvate metabolism